Organism: Monopterus albus. Proteins placed by automatic annotation (unreviewed entries).

Member: alpha-1,3-mannosyl-glycoprotein 2-beta-N-acetylglucosaminyltransferase (EC 2.4.1.101). Genes: ENSMALG00000003440.1 (A0A3Q3IM98), ENSMALG00000009377.1 (A0A3Q3J8W6)
  N(4)-(alpha-D-Man-(1->3)-[alpha-D-Man-(1->3)-[alpha-D-Man-(1->6)]-alpha-D-Man-(1->6)]-beta-D-Man-(1->4)-beta-D-GlcNAc-(1->4)-beta-D-GlcNAc)-L-asparaginyl-[protein] (N-glucan mannose isomer 5A1,2) + UDP-N-acetyl-alpha-D-glucosamine = N(4)-{beta-D-GlcNAc-(1->2)-alpha-D-Man-(1->3)-[alpha-D-Man-(1->3)-[alpha-D-Man-(1->6)]-alpha-D-Man-(1->6)]-beta-D-Man-(1->4)-beta-D-GlcNAc-(1->4)-beta-D-GlcNAc}-L-asparaginyl-[protein] + UDP + H(+) [RHEA:11456]
Member: glycoprotein 6-alpha-L-fucosyltransferase (EC 2.4.1.68). Genes: ENSMALG00000022282.1 (A0A3Q3KDJ9)
  N(4)-{beta-D-GlcNAc-(1->2)-alpha-D-Man-(1->3)-[beta-D-GlcNAc-(1->2)-alpha-D-Man-(1->6)]-beta-D-Man-(1->4)-beta-D-GlcNAc-(1->4)-beta-D-GlcNAc}-L-asparaginyl-[protein] + GDP-beta-L-fucose = an N(4)-{beta-D-GlcNAc-(1->2)-alpha-D-Man-(1->3)-[beta-D-GlcNAc-(1->2)-alpha-D-Man-(1->6)]-beta-D-Man-(1->4)-beta-D-GlcNAc-(1->4)-[alpha-L-Fuc-(1->6)]-beta-D-GlcNAc}-L-asparaginyl-[protein] + GDP + H(+) [RHEA:12985]
Member: UDP-N-acetylglucosamine--dolichyl-phosphate N-acetylglucosaminephosphotransferase (EC 2.7.8.15). Genes: ENSMALG00000017329.1 (A0A3Q3JVQ6)
  a di-trans,poly-cis-dolichyl phosphate + UDP-N-acetyl-alpha-D-glucosamine = an N-acetyl-alpha-D-glucosaminyl-diphospho-di-trans,poly-cis-dolichol + UMP [RHEA:13289]
Member: dolichyldiphosphatase (EC 3.6.1.43). Genes: ENSMALG00000005708.1 (A0A3Q3ISC7)
  a di-trans,poly-cis-dolichyl diphosphate + H2O = a di-trans,poly-cis-dolichyl phosphate + phosphate + H(+) [RHEA:14385]
Member: xylosylprotein 4-beta-galactosyltransferase (EC 2.4.1.133). Genes: ENSMALG00000002407.1 (A0A3Q3IIS8)
  3-O-(beta-D-xylosyl)-L-seryl-[protein] + UDP-alpha-D-galactose = 3-O-(beta-D-galactosyl-(1->4)-beta-D-xylosyl)-L-seryl-[protein] + UDP + H(+) [RHEA:15297]
Member: N-acetylgalactosaminide beta-1,3-galactosyltransferase (EC 2.4.1.122). Genes: ENSMALG00000010746.1 (A0A3Q3J9B0), ENSMALG00000014525.1 (A0A3Q3JLA0), ENSMALG00000010762.1 (A0A3Q3JM34), ENSMALG00000015475.1 (A0A3Q3JPF4)
  an N-acetyl-alpha-D-galactosaminyl derivative + UDP-alpha-D-galactose = a beta-D-galactosyl-(1->3)-N-acetyl-alpha-D-galactosaminyl derivative + UDP + H(+) [RHEA:15621]
Member: alpha-1,6-mannosyl-glycoprotein 6-beta-N-acetylglucosaminyltransferase (EC 2.4.1.155). Genes: ENSMALG00000000587.1 (A0A3Q3ID74), ENSMALG00000009287.1 (A0A3Q3J4A8), ENSMALG00000012818.1 (A0A3Q3JG50), ENSMALG00000022580.1 (A0A3Q3KS56), ENSMALG00000019248.1 (A0A3Q3R6M1)
  N(4)-{beta-D-GlcNAc-(1->2)-[beta-D-GlcNAc-(1->4)]-alpha-D-Man-(1->3)-[beta-D-GlcNAc-(1->2)-alpha-D-Man-(1->6)]-beta-D-Man-(1->4)-beta-D-GlcNAc-(1->4)-beta-D-GlcNAc}-L-asparaginyl-[protein] + UDP-N-acetyl-alpha-D-glucosamine = N(4)-{beta-D-GlcNAc-(1->2)-[beta-D-GlcNAc-(1->4)]-alpha-D-Man-(1->3)-[beta-D-GlcNAc-(1->2)-[beta-D-GlcNAc-(1->6)]-alpha-D-Man-(1->6)]-beta-D-Man-(1->4)-beta-D-GlcNAc-(1->4)-beta-D-GlcNAc}-L-asparaginyl-[protein] + UDP + H(+) [RHEA:16921]
Member: dolichyl-phosphate-mannose--protein mannosyltransferase (EC 2.4.1.109). Genes: ENSMALG00000015661.1 (A0A3Q3QXX8)
  a di-trans,poly-cis-dolichyl beta-D-mannosyl phosphate + L-seryl-[protein] = 3-O-(alpha-D-mannosyl)-L-seryl-[protein] + a di-trans,poly-cis-dolichyl phosphate + H(+) [RHEA:17377]
  a di-trans,poly-cis-dolichyl beta-D-mannosyl phosphate + L-threonyl-[protein] = 3-O-(alpha-D-mannosyl)-L-threonyl-[protein] + a di-trans,poly-cis-dolichyl phosphate + H(+) [RHEA:53396]
Member: N-acetyllactosamine synthase (EC 2.4.1.90). Genes: ENSMALG00000006900.1 (A0A3Q3IWB9), ENSMALG00000020782.1 (A0A3Q3KA38), ENSMALG00000020773.1 (A0A3Q3KJQ0), ENSMALG00000015665.1 (A0A3Q3QXX4)
  N-acetyl-D-glucosamine + UDP-alpha-D-galactose = beta-D-galactosyl-(1->4)-N-acetyl-D-glucosamine + UDP + H(+) [RHEA:17745]
Member: N-acetyllactosamine synthase (EC 2.4.1.90); neolactotriaosylceramide beta-1,4-galactosyltransferase (EC 2.4.1.275); beta-N-acetylglucosaminylglycopeptide beta-1,4-galactosyltransferase (EC 2.4.1.38). Genes: ENSMALG00000011703.1 (A0A3Q3JCB9)
  N-acetyl-D-glucosamine + UDP-alpha-D-galactose = beta-D-galactosyl-(1->4)-N-acetyl-D-glucosamine + UDP + H(+) [RHEA:17745]
  a beta-D-GlcNAc-(1->3)-beta-D-Gal-(1->4)-beta-D-Glc-(1<->1)-Cer(d18:1(4E)) + UDP-alpha-D-galactose = a neolactoside nLc4Cer(d18:1(4E)) + UDP + H(+) [RHEA:31499]
  an N-acetyl-beta-D-glucosaminyl derivative + UDP-alpha-D-galactose = a beta-D-galactosyl-(1->4)-N-acetyl-beta-D-glucosaminyl derivative + UDP + H(+) [RHEA:22932]
  a neolactoside IV(3)-beta-GlcNAc-nLc4Cer + UDP-alpha-D-galactose = a neolactoside nLc6Cer + UDP + H(+) [RHEA:62548]
  a beta-D-glucosylceramide + UDP-alpha-D-galactose = a beta-D-galactosyl-(1->4)-beta-D-glucosyl-(1<->1)-ceramide + UDP + H(+) [RHEA:62552]
Member: N-acetylglucosaminyl-proteoglycan 4-beta-glucuronosyltransferase (EC 2.4.1.225); glucuronosyl-N-acetylglucosaminyl-proteoglycan 4-alpha-N-acetylglucosaminyltransferase (EC 2.4.1.224). Genes: ENSMALG00000004313.1 (A0A3Q3INK0), ENSMALG00000011256.1 (A0A3Q3JB11), ENSMALG00000011012.1 (A0A3Q3JN15), ENSMALG00000020219.1 (A0A3Q3K6E5)
  3-O-{alpha-D-GlcNAc-[(1->4)-beta-D-GlcA-(1->4)-alpha-D-GlcNAc](n)-(1->4)-beta-D-GlcA-(1->3)-beta-D-Gal-(1->3)-beta-D-Gal-(1->4)-beta-D-Xyl}-L-seryl-[protein] + UDP-alpha-D-glucuronate = 3-O-{[(1->4)-beta-D-GlcA-(1->4)-alpha-D-GlcNAc](n+1)-(1->4)-beta-D-GlcA-(1->3)-beta-D-Gal-(1->3)-beta-D-Gal-(1->4)-beta-D-Xyl}-L-seryl-[protein] + UDP + H(+) [RHEA:20908]
  3-O-{[(1->4)-beta-D-GlcA-(1->4)-alpha-D-GlcNAc](n)-(1->4)-beta-D-GlcA-(1->3)-beta-D-Gal-(1->3)-beta-D-Gal-(1->4)-beta-D-Xyl}-L-seryl-[protein] + UDP-N-acetyl-alpha-D-glucosamine = 3-O-{alpha-D-GlcNAc-[(1->4)-beta-D-GlcA-(1->4)-alpha-D-GlcNAc](n)-(1->4)-beta-D-GlcA-(1->3)-beta-D-Gal-(1->3)-beta-D-Gal-(1->4)-beta-D-Xyl}-L-seryl-[protein] + UDP + H(+) [RHEA:16213]
Member: dolichyl-phosphate beta-D-mannosyltransferase (EC 2.4.1.83). Genes: ENSMALG00000006598.1 (A0A3Q3IYV2)
  a di-trans,poly-cis-dolichyl phosphate + GDP-alpha-D-mannose = a di-trans,poly-cis-dolichyl beta-D-mannosyl phosphate + GDP [RHEA:21184]
Member: dolichyl-diphosphooligosaccharide--protein glycotransferase (EC 2.4.99.18). Genes: ENSMALG00000002880.1 (A0A3Q3IHH2), ENSMALG00000009357.1 (A0A3Q3J8V2), ENSMALG00000013646.1 (A0A3Q3QT80)
  a di-trans,poly-cis-dolichyl diphosphooligosaccharide + L-asparaginyl-[protein] = N(4)-(oligosaccharide-(1->4)-N-acetyl-beta-D-glucosaminyl-(1->4)-N-acetyl-beta-D-glucosaminyl)-L-asparaginyl-[protein] + a di-trans,poly-cis-dolichyl diphosphate + H(+) [RHEA:22980]
Member: galactosylgalactosylxylosylprotein 3-beta-glucuronosyltransferase (EC 2.4.1.135). Genes: ENSMALG00000003070.1 (A0A3Q3II02), ENSMALG00000011553.1 (A0A3Q3JBZ7), ENSMALG00000018689.1 (A0A3Q3KC53), ENSMALG00000019267.1 (A0A3Q3KFD3), ENSMALG00000019334.1 (A0A3Q3KFL7)
  3-O-(beta-D-galactosyl-(1->3)-beta-D-galactosyl-(1->4)-beta-D-xylosyl)-L-seryl-[protein] + UDP-alpha-D-glucuronate = 3-O-(beta-D-GlcA-(1->3)-beta-D-Gal-(1->3)-beta-D-Gal-(1->4)-beta-D-Xyl)-L-seryl-[protein] + UDP + H(+) [RHEA:24168]
Member: GDP-Man:Man2GlcNAc2-PP-dolichol alpha-1,6-mannosyltransferase (EC 2.4.1.257); GDP-Man:Man1GlcNAc2-PP-dolichol alpha-1,3-mannosyltransferase (EC 2.4.1.132). Genes: ENSMALG00000000686.1 (A0A3Q3IDI6)
  an alpha-D-Man-(1->3)-beta-D-Man-(1->4)-beta-D-GlcNAc-(1->4)-alpha-D-GlcNAc-diphospho-di-trans,poly-cis-dolichol + GDP-alpha-D-mannose = an alpha-D-Man-(1->3)-[alpha-D-Man-(1->6)]-beta-D-Man-(1->4)-beta-D-GlcNAc-(1->4)-alpha-D-GlcNAc-diphospho-di-trans,poly-cis-dolichol + GDP + H(+) [RHEA:29519]
  a beta-D-Man-(1->4)-beta-D-GlcNAc-(1->4)-alpha-D-GlcNAc-diphospho-di-trans,poly-cis-dolichol + GDP-alpha-D-mannose = an alpha-D-Man-(1->3)-beta-D-Man-(1->4)-beta-D-GlcNAc-(1->4)-alpha-D-GlcNAc-diphospho-di-trans,poly-cis-dolichol + GDP + H(+) [RHEA:29515]
  a beta-D-Man-(1->4)-beta-D-GlcNAc-(1->4)-alpha-D-GlcNAc-diphospho-di-trans,poly-cis-dolichol + GDP-alpha-D-mannose = an alpha-D-Man-(1->6)-beta-D-Man-(1->4)-beta-D-GlcNAc-(1->4)-alpha-D-GlcNAc-diphospho-di-trans,poly-cis-dolichol + GDP + H(+) [RHEA:79023]
  an alpha-D-Man-(1->6)-beta-D-Man-(1->4)-beta-D-GlcNAc-(1->4)-alpha-D-GlcNAc-diphospho-di-trans,poly-cis-dolichol + GDP-alpha-D-mannose = an alpha-D-Man-(1->3)-[alpha-D-Man-(1->6)]-beta-D-Man-(1->4)-beta-D-GlcNAc-(1->4)-alpha-D-GlcNAc-diphospho-di-trans,poly-cis-dolichol + GDP + H(+) [RHEA:79027]
Member: GDP-Man:Man3GlcNAc2-PP-dolichol alpha-1,2-mannosyltransferase (EC 2.4.1.131). Genes: ENSMALG00000013240.1 (A0A3Q3JHX5), ENSMALG00000010657.1 (A0A3Q3JLP0)
  an alpha-D-Man-(1->3)-[alpha-D-Man-(1->6)]-beta-D-Man-(1->4)-beta-D-GlcNAc-(1->4)-alpha-D-GlcNAc-diphospho-di-trans,poly-cis-dolichol + 2 GDP-alpha-D-mannose = an alpha-D-Man-(1->2)-alpha-D-Man-(1->2)-alpha-D-Man-(1->3)-[alpha-D-Man-(1->6)]-beta-D-Man-(1->4)-beta-D-GlcNAc-(1->4)-alpha-D-GlcNAc-diphospho-di-trans,poly-cis-dolichol + 2 GDP + 2 H(+) [RHEA:29523]
Member: dolichyl-P-Man:Man5GlcNAc2-PP-dolichol alpha-1,3-mannosyltransferase (EC 2.4.1.258). Genes: ENSMALG00000014184.1 (A0A3Q3JUI3)
  an alpha-D-Man-(1->2)-alpha-D-Man-(1->2)-alpha-D-Man-(1->3)-[alpha-D-Man-(1->6)]-beta-D-Man-(1->4)-beta-D-GlcNAc-(1->4)-alpha-D-GlcNAc-diphospho-di-trans,poly-cis-dolichol + a di-trans,poly-cis-dolichyl beta-D-mannosyl phosphate = an alpha-D-Man-(1->2)-alpha-D-Man-(1->2)-alpha-D-Man-(1->3)-[alpha-D-Man-(1->3)-alpha-D-Man-(1->6)]-beta-D-Man-(1->4)-beta-D-GlcNAc-(1->4)-alpha-D-GlcNAc-diphospho-di-trans,poly-cis-dolichol + a di-trans,poly-cis-dolichyl phosphate + H(+) [RHEA:29527]
Member: dolichyl-P-Man:Man7GlcNAc2-PP-dolichol alpha-1,6-mannosyltransferase (EC 2.4.1.260). Genes: ENSMALG00000008394.1 (A0A3Q3J577)
  an alpha-D-Man-(1->2)-alpha-D-Man-(1->2)-alpha-D-Man-(1->3)-[alpha-D-Man-(1->2)-alpha-D-Man-(1->3)-alpha-D-Man-(1->6)]-beta-D-Man-(1->4)-beta-D-GlcNAc-(1->4)-alpha-D-GlcNAc-diphospho-di-trans,poly-cis-dolichol + a di-trans,poly-cis-dolichyl beta-D-mannosyl phosphate = an alpha-D-Man-(1->2)-alpha-D-Man-(1->2)-alpha-D-Man-(1->3)-[alpha-D-Man-(1->2)-alpha-D-Man-(1->3)-[alpha-D-Man-(1->6)]-alpha-D-Man-(1->6)]-beta-D-Man-(1->4)-beta-D-GlcNAc-(1->4)-alpha-D-GlcNAc-diphospho-di-trans,poly-cis-dolichol + a di-trans,poly-cis-dolichyl phosphate + H(+) [RHEA:29535]
Member: dolichyl-P-Glc:Man9GlcNAc2-PP-dolichol alpha-1,3-glucosyltransferase (EC 2.4.1.267). Genes: ENSMALG00000017829.1 (A0A3Q3K8K8)
  an alpha-D-Man-(1->2)-alpha-D-Man-(1->2)-alpha-D-Man-(1->3)-[alpha-D-Man-(1->2)-alpha-D-Man-(1->3)-[alpha-D-Man-(1->2)-alpha-D-Man-(1->6)]-alpha-D-Man-(1->6)]-beta-D-Man-(1->4)-beta-D-GlcNAc-(1->4)-alpha-D-GlcNAc-diphospho-di-trans,poly-cis-dolichol + a di-trans,poly-cis-dolichyl beta-D-glucosyl phosphate = an alpha-D-Glc-(1->3)-alpha-D-Man-(1->2)-alpha-D-Man-(1->2)-alpha-D-Man-(1->3)-[alpha-D-Man-(1->2)-alpha-D-Man-(1->3)-[alpha-D-Man-(1->2)-alpha-D-Man-(1->6)]-alpha-D-Man-(1->6)]-beta-D-Man-(1->4)-beta-D-GlcNAc-(1->4)-alpha-D-GlcNAc-diphospho-di-trans,poly-cis-dolichol + a di-trans,poly-cis-dolichyl phosphate + H(+) [RHEA:30635]
Member: glucosylceramide beta-1,4-galactosyltransferase (EC 2.4.1.274). Genes: ENSMALG00000000263.1 (A0A3Q3IJA6), ENSMALG00000008109.1 (A0A3Q3JCN1)
  a beta-D-glucosyl-(1<->1')-N-acylsphing-4-enine + UDP-alpha-D-galactose = a beta-D-Gal-(1->4)-beta-D-Glc-(1<->1)-Cer(d18:1(4E)) + UDP + H(+) [RHEA:31495]
Member: protein O-mannose beta-1,4-N-acetylglucosaminyltransferase (EC 2.4.1.312). Genes: ENSMALG00000008427.1 (A0A3Q3QG02)
  3-O-(alpha-D-mannosyl)-L-threonyl-[protein] + UDP-N-acetyl-alpha-D-glucosamine = 3-O-(N-acetyl-beta-D-glucosaminyl-(1->4)-alpha-D-mannosyl)-L-threonyl-[protein] + UDP + H(+) [RHEA:37663]
Member. Genes: ENSMALG00000015583.1 (A0A3Q3QXS4)
  3-O-[beta-D-Xyl-(1->4)-Rib-ol-P-Rib-ol-P-3-beta-D-GalNAc-(1->3)-beta-D-GlcNAc-(1->4)-(O-6-P-alpha-D-Man)]-Thr-[protein] + UDP-alpha-D-glucuronate = 3-O-[beta-D-GlcA-(1->3)-beta-D-Xyl-(1->4)-Rib-ol-P-Rib-ol-P-3-beta-D-GalNAc-(1->3)-beta-D-GlcNAc-(1->4)-(O-6-P-alpha-D-Man)]-Thr-[protein] + UDP + H(+) [RHEA:46860]
Member: polypeptide N-acetylgalactosaminyltransferase (EC 2.4.1.41). Genes: ENSMALG00000013358.1 (A0A3Q3JVF8), ENSMALG00000018105.1 (A0A3Q3K0D3), ENSMALG00000015134.1 (A0A3Q3K1D6), ENSMALG00000019664.1 (A0A3Q3KGL2), ENSMALG00000022388.1 (A0A3Q3KQQ2), ENSMALG00000015976.1 (A0A3Q3QYP6)
  L-threonyl-[protein] + UDP-N-acetyl-alpha-D-galactosamine = a 3-O-[N-acetyl-alpha-D-galactosaminyl]-L-threonyl-[protein] + UDP + H(+) [RHEA:52424]
  L-seryl-[protein] + UDP-N-acetyl-alpha-D-galactosamine = a 3-O-[N-acetyl-alpha-D-galactosaminyl]-L-seryl-[protein] + UDP + H(+) [RHEA:23956]
Member: ditrans,polycis-polyprenyl diphosphate synthase [(2E,6E)-farnesyl diphosphate specific] (EC 2.5.1.87). Genes: ENSMALG00000005657.1 (A0A3Q3IVD7)
  n isopentenyl diphosphate + (2E,6E)-farnesyl diphosphate = a di-trans,poly-cis-polyprenyl diphosphate + n diphosphate [RHEA:53008]
Member: dolichyl-phosphate-mannose--protein mannosyltransferase (EC 2.4.1.109). Genes: ENSMALG00000001330.1 (A0A3Q3ID41)
  a di-trans,poly-cis-dolichyl beta-D-mannosyl phosphate + L-threonyl-[protein] = 3-O-(alpha-D-mannosyl)-L-threonyl-[protein] + a di-trans,poly-cis-dolichyl phosphate + H(+) [RHEA:53396]
  a di-trans,poly-cis-dolichyl beta-D-mannosyl phosphate + L-seryl-[protein] = 3-O-(alpha-D-mannosyl)-L-seryl-[protein] + a di-trans,poly-cis-dolichyl phosphate + H(+) [RHEA:17377]
Member: D-ribitol-5-phosphate cytidylyltransferase (EC 2.7.7.40). Genes: ENSMALG00000007002.1 (A0A3Q3IWE8)
  D-ribulose 5-phosphate + CTP + H(+) = CDP-D-ribulose + diphosphate [RHEA:53612]
  D-ribitol 5-phosphate + CTP + H(+) = CDP-L-ribitol + diphosphate [RHEA:12456]
  D-ribose 5-phosphate + CTP + H(+) = CDP-D-ribose + diphosphate [RHEA:53872]
Member: D-ribitol-5-phosphate cytidylyltransferase (EC 2.7.7.40). Genes: ENSMALG00000007002.1 (A0A3Q3J0A8)
  D-ribose 5-phosphate + CTP + H(+) = CDP-D-ribose + diphosphate [RHEA:53872]
  D-ribitol 5-phosphate + CTP + H(+) = CDP-L-ribitol + diphosphate [RHEA:12456]
  D-ribulose 5-phosphate + CTP + H(+) = CDP-D-ribulose + diphosphate [RHEA:53612]
Member. Genes: ENSMALG00000018701.1 (A0A3Q3KDE7)
  3-O-(alpha-D-mannosyl)-L-threonyl-[protein] + UDP-N-acetyl-alpha-D-glucosamine = 3-O-(N-acetyl-beta-D-glucosaminyl-(1->2)-alpha-D-mannosyl)-L-threonyl-[protein] + UDP + H(+) [RHEA:54128]
Member: 4-galactosyl-N-acetylglucosaminide 3-alpha-L-fucosyltransferase (EC 2.4.1.152). Genes: ENSMALG00000017064.1 (A0A3Q3K7Q2)
  an N-acetyl-alpha-neuraminyl-(2->3)-beta-D-galactosyl-(1->4)-N-acetyl-beta-D-glucosaminyl derivative + GDP-beta-L-fucose = an alpha-Neu5Ac-(2->3)-beta-D-Gal-(1->4)-[alpha-L-Fuc-(1->3)]-beta-D-GlcNAc derivative + GDP + H(+) [RHEA:56076]
  a beta-D-galactosyl-(1->4)-N-acetyl-beta-D-glucosaminyl derivative + GDP-beta-L-fucose = a beta-D-galactosyl-(1->4)-[alpha-L-fucosyl-(1->3)]-N-acetyl-beta-D-glucosaminyl derivative + GDP + H(+) [RHEA:14257]
  a neolactoside nLc4Cer + GDP-beta-L-fucose = a neolactoside III(3)-alpha-Fuc-nLc4Cer + GDP + H(+) [RHEA:48376]
  an alpha-Neu5Ac-(2->3)-beta-D-Gal-(1->4)-beta-D-GlcNAc-(1->3)-beta-D-Gal-(1->4)-beta-D-GlcNAc derivative + GDP-beta-L-fucose = an alpha-Neu5Ac-(2->3)-beta-D-Gal-(1->4)-beta-D-GlcNAc-(1->3)-beta-D-Gal-(1->4)-[alpha-L-Fuc-(1->3)]-beta-D-GlcNAc derivative + GDP + H(+) [RHEA:68044]
  alpha-N-glycoloylneuraminosyl-(2->3)-beta-D-galactosyl-(1->4)-N-acetyl-beta-D-glucosaminyl-(1->3)-beta-D-galactosyl-(1->4)-N-acetyl-beta-D-glucosaminyl-(1->3)-beta-D-galactosyl-(1->4)-beta-D-glucosyl-(1<->1')-ceramide + GDP-beta-L-fucose = alpha-N-glycoloylneuraminosyl-(2->3)-beta-D-galactosyl-(1->4)-N-acetyl-beta-D-glucosaminyl-(1->3)-beta-D-galactosyl-(1->4)-[alpha-L-fucosyl-(1->3)]-N-acetyl-beta-D-glucosaminyl-(1->3)-beta-D-galactosyl-(1->4)-beta-D-glucosyl-(1<->1')-ceramide + GDP + H(+) [RHEA:48388]
  an alpha-L-Fuc-(1->2)-beta-D-Gal-(1->4)-beta-D-GlcNAc derivative + GDP-beta-L-fucose = an alpha-L-Fuc-(1->2)-beta-D-Gal-(1->4)-[alpha-L-Fuc-(1->3)]-beta-D-GlcNAc derivative + GDP + H(+) [RHEA:77191]
  alpha-D-galactosyl-(1->3)-beta-D-galactosyl-(1->4)-N-acetyl-beta-D-glucosaminyl-(1->3)-beta-D-galactosyl-(1->4)-beta-D-glucosyl-(1<->1')-ceramide + GDP-beta-L-fucose = a neolactoside IV(3)-alpha-Gal,III(3)-alpha-Fuc-nLc4Cer + GDP + H(+) [RHEA:48380]
  beta-D-Gal-(1->4)-beta-D-GlcNAc-(1->3)-beta-D-Gal-(1->4)-D-Glc + GDP-beta-L-fucose = beta-D-Gal-(1->4)-[alpha-L-Fuc-(1->3)]-beta-D-GlcNAc-(1->3)-beta-D-Gal-(1->4)-D-Glc + GDP + H(+) [RHEA:77187]
Member. Genes: ENSMALG00000011183.1 (A0A3Q3JAS6), ENSMALG00000018235.1 (A0A3Q3KAI3)
  N(4)-(alpha-D-Man-(1->2)-alpha-D-Man-(1->2)-alpha-D-Man-(1->3)-[alpha-D-Man-(1->2)-alpha-D-Man-(1->3)-[alpha-D-Man-(1->2)-alpha-D-Man-(1->6)]-alpha-D-Man-(1->6)]-beta-D-Man-(1->4)-beta-D-GlcNAc-(1->4)-beta-D-GlcNAc)-L-asparaginyl-[protein] (N-glucan mannose isomer 9A1,2,3B1,2,3) + UDP-alpha-D-glucose = N(4)-(alpha-D-Glc-(1->3)-alpha-D-Man-(1->2)-alpha-D-Man-(1->2)-alpha-D-Man-(1->3)-[alpha-D-Man-(1->2)-alpha-D-Man-(1->3)-[alpha-D-Man-(1->2)-alpha-D-Man-(1->6)]-alpha-D-Man-(1->6)]-beta-D-Man-(1->4)-beta-D-GlcNAc-(1->4)-beta-D-GlcNAc)-L-asparaginyl-[protein] + UDP + H(+) [RHEA:61304]
Member: peptide-O-fucosyltransferase (EC 2.4.1.221). Genes: ENSMALG00000007709.1 (A0A3Q3J2T0), ENSMALG00000012624.1 (A0A3Q3JNC1), ENSMALG00000018772.1 (A0A3Q3K2P5)
  L-seryl-[protein] + GDP-beta-L-fucose = 3-O-(alpha-L-fucosyl)-L-seryl-[protein] + GDP + H(+) [RHEA:63644]
  L-threonyl-[protein] + GDP-beta-L-fucose = 3-O-(alpha-L-fucosyl)-L-threonyl-[protein] + GDP + H(+) [RHEA:70491]
Member: peptide-O-fucosyltransferase (EC 2.4.1.221). Genes: ENSMALG00000001807.1 (A0A3Q3IPN2), ENSMALG00000005704.1 (A0A3Q3IS69), ENSMALG00000007709.1 (A0A3Q3QEB8)
  L-threonyl-[protein] + GDP-beta-L-fucose = 3-O-(alpha-L-fucosyl)-L-threonyl-[protein] + GDP + H(+) [RHEA:70491]
  L-seryl-[protein] + GDP-beta-L-fucose = 3-O-(alpha-L-fucosyl)-L-seryl-[protein] + GDP + H(+) [RHEA:63644]
Member: peptide-O-fucosyltransferase (EC 2.4.1.221); 4-galactosyl-N-acetylglucosaminide 3-alpha-L-fucosyltransferase (EC 2.4.1.152). Genes: ENSMALG00000012614.1 (A0A3Q3JFR6)
  L-threonyl-[protein] + GDP-beta-L-fucose = 3-O-(alpha-L-fucosyl)-L-threonyl-[protein] + GDP + H(+) [RHEA:70491]
  L-seryl-[protein] + GDP-beta-L-fucose = 3-O-(alpha-L-fucosyl)-L-seryl-[protein] + GDP + H(+) [RHEA:63644]
  an N-acetyl-alpha-neuraminyl-(2->3)-beta-D-galactosyl-(1->4)-N-acetyl-beta-D-glucosaminyl derivative + GDP-beta-L-fucose = an alpha-Neu5Ac-(2->3)-beta-D-Gal-(1->4)-[alpha-L-Fuc-(1->3)]-beta-D-GlcNAc derivative + GDP + H(+) [RHEA:56076]
  a beta-D-galactosyl-(1->4)-N-acetyl-beta-D-glucosaminyl derivative + GDP-beta-L-fucose = a beta-D-galactosyl-(1->4)-[alpha-L-fucosyl-(1->3)]-N-acetyl-beta-D-glucosaminyl derivative + GDP + H(+) [RHEA:14257]
  an alpha-Neu5Ac-(2->3)-beta-D-Gal-(1->4)-beta-D-GlcNAc-(1->3)-beta-D-Gal-(1->4)-beta-D-GlcNAc derivative + GDP-beta-L-fucose = an alpha-Neu5Ac-(2->3)-beta-D-Gal-(1->4)-beta-D-GlcNAc-(1->3)-beta-D-Gal-(1->4)-[alpha-L-Fuc-(1->3)]-beta-D-GlcNAc derivative + GDP + H(+) [RHEA:68044]
  an alpha-Neu5Ac-(2->3)-beta-D-Gal-(1->4)-beta-D-GlcNAc6S derivative + GDP-beta-L-fucose = an alpha-Neu5Ac-(2->3)-beta-D-Gal-(1->4)-[alpha-L-Fuc-(1->3)]-beta-D-GlcNAc6S derivative + GDP + H(+) [RHEA:62004]
Member: polyprenal reductase (EC 1.3.1.94); 3-oxo-5alpha-steroid 4-dehydrogenase (NADP(+)) (EC 1.3.1.22). Genes: ENSMALG00000012653.1 (A0A3Q3JFW2)
  a di-trans,poly-cis-dolichal + NADP(+) = a di-trans,poly-cis-polyprenal + NADPH + H(+) [RHEA:80727]
  a 3-oxo-5alpha-steroid + NADP(+) = a 3-oxo-Delta(4)-steroid + NADPH + H(+) [RHEA:54384]
  androst-4-ene-3,17-dione + NADPH + H(+) = 5alpha-androstan-3,17-dione + NADP(+) [RHEA:50816]
  17beta-hydroxy-5alpha-androstan-3-one + NADP(+) = testosterone + NADPH + H(+) [RHEA:50820]
Other members. Genes: ENSMALG00000002836.1 (A0A3Q3IHD9), ENSMALG00000000527.1 (A0A3Q3IK97), ENSMALG00000004018.1 (A0A3Q3IL80), ENSMALG00000004313.1 (A0A3Q3INQ2), ENSMALG00000004603.1 (A0A3Q3IRD3), ENSMALG00000008463.1 (A0A3Q3J1C9), ENSMALG00000009119.1 (A0A3Q3J3L2), ENSMALG00000009950.1 (A0A3Q3J6H1), ENSMALG00000006543.1 (A0A3Q3J792), ENSMALG00000010295.1 (A0A3Q3J7U5), ENSMALG00000011069.1 (A0A3Q3JAB1), ENSMALG00000007834.1 (A0A3Q3JBM5), ENSMALG00000010319.1 (A0A3Q3JDI8), ENSMALG00000009261.1 (A0A3Q3JGS2), ENSMALG00000013960.1 (A0A3Q3JJN1), ENSMALG00000013126.1 (A0A3Q3JQ74), ENSMALG00000016181.1 (A0A3Q3JS60), ENSMALG00000016444.1 (A0A3Q3JSP0), ENSMALG00000017025.1 (A0A3Q3JUK5), ENSMALG00000017181.1 (A0A3Q3JWV6), ENSMALG00000014912.1 (A0A3Q3JXB2), ENSMALG00000018750.1 (A0A3Q3K2M6), ENSMALG00000018945.1 (A0A3Q3K3B2), ENSMALG00000015976.1 (A0A3Q3K454), ENSMALG00000016942.1 (A0A3Q3K4X9), ENSMALG00000020551.1 (A0A3Q3K9B7), ENSMALG00000021797.1 (A0A3Q3KBU8), ENSMALG00000020782.1 (A0A3Q3KKJ9), ENSMALG00000021079.1 (A0A3Q3KLT7), ENSMALG00000007174.1 (A0A3Q3QDI2), ENSMALG00000009945.1 (A0A3Q3QJM0), ENSMALG00000013045.1 (A0A3Q3QRX1), ENSMALG00000020973.1 (A0A3Q3RAJ1)

Pathway: protein glycosylation (protein modification) in Monopterus albus.
